Sulfur metabolism in Komagataeibacter xylinus E25
Subsystem of EMBL GEMs Komagataeibacter xylinus E25, a genome-scale metabolic model of Komagataeibacter xylinus E25. It holds 3 reactions and 2 genes.
The model file names no subsystems; reactions are grouped by the subsystem or pathway that their identifiers have in BiGG, VMH, KEGG or MetaCyc, so a group may be only a fragment of its pathway.

1. FMNH2 dependent monooxygenase (FDMOtau)
   Reduced FMN + O2 + Taurine => Aminoacetaldehyde + FMN + H+ + H2O + Sulfite  (cytosol)
   Genes: WP_025437197.1

2. Aminoacetaldehyde oxidation (ALDD31)
   Aminoacetaldehyde + H2O + NAD+ => Glycine + 2 H+ + NADH  (cytosol)
   Genes: WP_025438208.1

3. Sulfite reductase (NADPH2) (SULRi), EC 1.8.1.2
   5 H+ + 3 NADPH + Sulfite => 3 H2O + Hydrogen sulfide + 3 NADP+  (cytosol)